Pathway: Dioxin degradation - Pseudomonas alvandae SWRI17
KEGG pathway palv00621
Organism: Pseudomonas alvandae SWRI17 (Prokaryotes > Bacteria > other Gammaproteobacteria > Pseudomonas)
Genes are placed on KEGG's reference pathway by orthology. The organism may not use every step.
Class: Metabolism > Xenobiotics biodegradation and metabolism

Dioxins and dioxin-like compounds, including PCDDs, PCDFs and PCBs, are persistent organic pollutants (POPs) that are resistant to environmental degradation. However, POPs can be degraded by certain microorganisms with acquisition of a novel set of enzymes, such as biphenyl degradation by Paraburkholderia xenovorans LB400 involving four novel enzymes encoded in operon-like structures. DDT, another POP, and carbazol are also known to be degraded in similar pathways.

## Reactions
  2-Hydroxy-2,4-pentadienoate => 4-Hydroxy-2-oxopentanoate. 2-Hydroxy-2,4-pentadienoate + H2O <=> 4-Hydroxy-2-oxopentanoate (R02601, EC 4.2.1.80). Catalysed by 2-oxopent-4-enoate/cis-2-oxohex-4-enoate hydratase: KSS97_16725.
  2-Hydroxymuconate <=> gamma-Oxalocrotonate (R03966, EC 5.3.2.6). Catalysed by 4-oxalocrotonate tautomerase: KSS97_15410.

## Compounds on the reference map, across all species
Pyruvate; Acetyl-CoA; Acetaldehyde; Catechol; Anthranilate; Benzoate; 2-Hydroxy-2,4-pentadienoate; Salicylate; 2-Hydroxy-6-oxo-6-phenylhexa-2,4-dienoate; 4-Chlorobenzoate; 2-Hydroxymuconate; Biphenyl-2,3-diol; 4-Chlorophenylacetate; gamma-Oxalocrotonate; 2,2',3-Trihydroxybiphenyl; 4-Hydroxy-2-oxopentanoate; 1,1-Dichloro-2,2-bis(4-chlorophenyl)ethylene; DDT; 4-Chlorobiphenyl; cis-2,3-Dihydro-2,3-dihydroxy-4'-chlorobiphenyl; 2,3-Dihydroxy-4'-chlorobiphenyl; 2-Hydroxy-6-oxo-6-(4'-chlorophenyl)-hexa-2,4-dienoate; Biphenyl; cis-2,3-Dihydro-2,3-dihydroxybiphenyl; 1,1-Dichloro-2-(dihydroxy-4'-chlorophenyl)-2-(4'-chlorophenyl)ethylene; 6-Oxo-2-hydroxy-7-(4'-chlorophenyl)-3,8,8-trichloroocta-2E,4E,7E-trienoate; 2-(4'-Chlorophenyl)-3,3-dichloropropenoate; 2,3,7,8-Tetrachlorodibenzodioxin; Dibenzofuran; 2-Hydroxy-6-oxo-6-(2-hydroxyphenyl)-hexa-2,4-dienoate; Dibenzo-p-dioxin; 2,2',3-Trihydroxydiphenylether; 2-Hydroxy-6-oxo-6-(2-hydroxyphenoxy)-hexa-2,4-dienoate; Carbazole; 2'-Aminobiphenyl-2,3-diol; 2-Hydroxy-6-oxo-(2'-aminophenyl)-hexa-2,4-dienoate; 3,4,3',4'-Tetrachlorobiphenyl; 2-Hydroxy-3-chloropenta-2,4-dienoate; 3,3',4,4',5-Pentachlorobiphenyl; 1,2,3,7,8-Pentachlorodibenzodioxin; 1,2,3,4,7,8-Hexachlorodibenzodioxin; 1,2,3,6,7,8-Hexachlorodibenzodioxin; 1,2,3,7,8,9-Hexachlorodibenzodioxin; 1,2,3,4,6,7,8-Heptachlorodibenzodioxin; 2,3,7,8-Tetrachlorodibenzofuran; 1,2,3,7,8-Pentachlorodibenzofuran; 2,3,4,7,8-Pentachlorodibenzofuran; 1,2,3,4,7,8-Hexachlorodibenzofuran; 1,2,3,7,8,9-Hexachlorodibenzofuran; 1,2,3,6,7,8-Hexachlorodibenzofuran; 2,3,4,6,7,8-Hexachlorodibenzofuran; 1,2,3,4,6,7,8-Heptachlorodibenzofuran; 1,2,3,4,7,8,9-Heptachlorodibenzofuran; 1,2,3,4,6,7,8,9-Octachlorodibenzofuran; 3,4,4',5-Tetrachlorobiphenyl; 3,4,5,3',4',5'-Hexachlorobiphenyl; 2,3,4,3',4'-Pentachlorobiphenyl; 2,3,4,4',5-Pentachlorobiphenyl; 2,3',4,4',5-Pentachlorobiphenyl; 2,3',4,4',5'-Pentachlorobiphenyl; 2,3,3',4,4',5-Hexachlorobiphenyl; 2,3,3',4,4',5'-Hexachlorobiphenyl; 2,3',4,4',5,5'-Hexachlorobiphenyl; 2,3,3',4,4',5,5'-Heptachlorobiphenyl; 1,2,3,4,6,7,8,9-Octachlorodibenzo-p-dioxin; cis-3-[2,2-Dichloro-1-(4-chlorophenyl)vinyl]-6-chlorocyclohexa-3,5-diene-1,2-diol

## Related pathways
  Citrate cycle (TCA cycle); Tyrosine metabolism; Benzoate degradation; Pyruvate metabolism; Aminobenzoate degradation
